Tyrosine metabolism - Aristaeella lactis
KEGG pathway alac00350
Organism: Aristaeella lactis (Prokaryotes > Bacteria > Clostridia > Aristaeella)
Projected from a reference pathway through KEGG orthologs, so not all of it need apply to this organism.
Only part of this genome's gene assignments is listed here.
Class: Metabolism > Amino acid metabolism

## Reactions
* 3,4-Dihydroxyphenylethyleneglycol <=> 3,4-Dihydroxymandelaldehyde. 3,4-Dihydroxyphenylethyleneglycol + NAD+ <=> 3,4-Dihydroxymandelaldehyde + NADH + H+ (R04880, EC 1.1.1.1). Catalysed by acetaldehyde dehydrogenase / alcohol dehydrogenase: adhE (JYE50_08245).
